EMBL GEMs Oleiphilus messinensis ME102: Aromatic Compounds Degradation, B Ketoadipate pathway
Organism: Oleiphilus messinensis ME102
5 reactions and 2 genes.
The model file names no subsystems; reactions are grouped by the subsystem or pathway that their identifiers have in BiGG, VMH, KEGG or MetaCyc, so a group may be only a fragment of its pathway.

- O2 + 3,4-Dihydroxybenzoate → 2 H+ + Cis,cis-Butadiene-1,2,4-tricarboxylate in the cytosol. Protocatechuate 3 4 dioxygenase (EC 1.13.11.3), no gene assigned.
- H+ + Cis,cis-Butadiene-1,2,4-tricarboxylate → 4-Carboxymuconolactone in the cytosol. MUCCY kt (EC 5.5.1.2), no gene assigned.
- H+ + 4-Carboxymuconolactone → CO2 + 5-Oxo-4,5-dihydrofuran-2-acetate in the cytosol. 4CMLCL kt (EC 4.1.1.44), no gene assigned.
- H2O + 5-Oxo-4,5-dihydrofuran-2-acetate → H+ + 3-Oxoadipate in the cytosol. 3-oxoadipate enol-lactone hydrolase (EC 3.1.1.24), encoded by WP_087459539.1 or WP_087460342.1.
- Succinyl-CoA + 3-Oxoadipate → 3-Oxoadipyl-CoA + Succinate in the cytosol. 3-oxoadipate CoA-transferase (EC 2.8.3.6), no gene assigned.